Secondary metabolism > betaines > glycinebetaine biosynthesis > betaine-aldehyde dehydrogenase
Triticum aestivum, MapMan bin assignment (PLAZA 5.0)

Identifier: 9.3.1.2
Parent bin: Secondary metabolism > betaines > glycinebetaine biosynthesis

Genes assigned to this bin (5):
- LOC123189460 (betaine aldehyde dehydrogenase)
- LOC123053566 (betaine aldehyde dehydrogenase)
- LOC123145997 (betaine aldehyde dehydrogenase 2)
- LOC123128852 (betaine aldehyde dehydrogenase 2)
- LOC123139332 (betaine aldehyde dehydrogenase 2)
